Organism: Mus musculus (translated from human by orthology)

Regulation collected from pathway and interaction resources:
1. Il4 (Interleukin-4) activates [this gene product] [CellCall, CellChatDB, CellTalkDB, Cui2007, DIP, DLRP, EMBRACE, Fantom5, Guide2Pharma, HINT, HPMR, HPRD, InnateDB, IntAct, KEGG, Kirouac2010, Lit-BM-17, NetPath, Ramilowski2015, SIGNOR, SPIKE, STRING, SignaLink3, UniProt, Wang, connectomeDB2020, iTALK, scConnect; PMID 791837811786020, 7918378, 10219247, 7721786, 9874253, 11786020, 18243101, 2278997, 2307934, 23597562, 31387945, 8266078, 8639787, 11815609, 21889455, 118, 10850446, 12704343, 18852293, 17145710, 17312100, 23331499]
2. Socs1 (Suppressor of cytokine signaling 1) inhibits [this gene product] [NCI-PID, Wang; PMID 10201892, 10950967, 12459556, 1948049, 7721786, 7822337, 7973658, 8134361, 8458387, 8609418, 8624802, 8992992, 9013879, 9380721, 9799097]
3. Il13 (Interleukin-13) activates [this gene product] [CellCall, CellTalkDB, DIP, DLRP, EMBRACE, Fantom5, Guide2Pharma, HINT, HPMR, HPRD, InnateDB, NetPath, Ramilowski2015, SIGNOR, STRING, UniProt, Wang, connectomeDB2020, iTALK, scConnect; PMID 1270434311709750, 8920992, 7721786, 11313257, 18243101, 22952195, 26554818, 33961781, 12704343, 11709756, 8910586, 12, 19880493]
4. Socs5 (Suppressor of cytokine signaling 5) inhibits [this gene product] [HPRD, NCI-PID, NetPath, Wang; PMID 12242343, 12459556, 1948049, 7822337, 7973658, 8134361, 8458387, 8624802, 9380721, 9799097]
5. Il13ra1 (Interleukin-13 receptor subunit alpha-1) activates [this gene product] [Cui2007, HINT, HPRD, InnateDB, Lit-BM-17, NetPath, SignaLink3, Wang; PMID 18243101, 26554818, 8910586, 16682236, 23331499]
6. Jak1 activates [this gene product] [HINT, HPRD, InnateDB, KEGG, NetPath, PhosphoPoint, SPIKE, Wang; PMID 12133952, 12223527, 33961781, 11127821, 10856136]
7. Ptpn6 (Tyrosine-protein phosphatase non-receptor type 6) inhibits [this gene product] [HINT, HPRD, InnateDB, NetPath, Wang; PMID 11714803, 9392697, 9065461]
8. Jak2 (Tyrosine-protein kinase JAK2) acts on [this gene product] [HINT, HPRD, InnateDB, NetPath, PhosphoPoint, SPIKE, Wang; PMID 12223527, 8609418]
9. Jak3 acts on [this gene product] [HPRD, InnateDB, NetPath, PhosphoPoint, SPIKE, Wang; PMID 7538655, 12207328]
10. Fes (Tyrosine-protein kinase Fes/Fps) acts on [this gene product] [HPRD, NetPath, PhosphoPoint, SPIKE, Wang; PMID 7518439]
11. Il21 (Interleukin-21) acts on [this gene product] [CellCall, Cellinker; PMID 21058223]
12. Myc (Myc proto-oncogene protein) inhibits [this gene product] [SPIKE; PMID 17093053]
13. Prkcz (Protein kinase C zeta type) acts on [this gene product] [HPRD, NetPath, PhosphoPoint, SPIKE, Wang; PMID 15526032]
14. Signalling regulators without a cited paper, each inhibits [this gene product]: Cbl, Cblb, Cblc, Socs2, Socs3, Socs4 [Wang]; Il13ra2 [Cui2007, Wang]
15. Signalling regulators without a cited paper, each activates [this gene product]: Il2, Tp73 [Wang]
16. Ar (Androgen receptor) regulates transcription of [this gene product] [HTRIdb; PMID 20610535]
17. Foxp3 (Forkhead box protein P3) regulates transcription of [this gene product] [HTRIdb; PMID 20554955]
18. Transcription factors without a cited paper, each regulates transcription of [this gene product]: Fos, Gata3 [KEGG, PAZAR, DoRothEA confidence A]; Maf, Nfkb1 [KEGG, ReMap, DoRothEA confidence B]; Stat5b [ARACNe-GTEx, KEGG, ReMap, DoRothEA confidence B]
19. Binding partners, no direction known: Arih2 [HPRD, SPIKE; PMID 16169070]; Cd40 [HPRD, InnateDB, NetPath; PMID 12207328]; Dok2 [HPRD, NetPath, SPIKE, Wang; PMID 10856136, 7499365]; [this gene product] [AlzPathway, NetPath; PMID 19388208, 11714803, 16682236, 19783684, 7721786, 8124718, 8266078]; Inpp5d [HPRD, NetPath, SPIKE, Wang; PMID 11714803]; Jun [KEGG]; Kitlg [KEGG]; Nfatc1 [KEGG]; Ptpn11 [HPRD, NetPath; PMID 11714803]; Stat5a [KEGG]; Syk [NetPath, SPIKE; PMID 19783684]

Target: Il4r
Identifier: P16382
Protein name: Interleukin-4 receptor subunit alpha